DTDP-L-rhamnose biosynthesis in Pontibacillus halophilus JSM 076056 = DSM 19796

Class: Carbohydrate biosynthesis. Proteins placed by automatic annotation (unreviewed entries).

Other members. Genes: N781_17005 (A0A0A5I9B5)
